FGFR1: predicted functional interactions
Reactome functional interaction network. Organism: Homo sapiens.

- FGFR1 has a predicted functional interaction (classifier score) with AGER (0.90), APP (0.89), BNIP2 (0.91), CRKL (0.94), DVL1 (0.91), EGFR (0.91), ERBB2 (0.94), ERBB3 (0.96), FGFR2 (0.99), FGFR3 (0.94), FGFR4 (0.92), IGF1R (0.93), ITGB3 (0.89), JAK2 (0.90), KLB (0.94), MET (0.90), PDGFRB (0.91), PTPN1 (0.89), VAV1 (0.90).